Organism: Hyphomonas oceanitis SCH89. Proteins placed by automatic annotation (unreviewed entries).

Sub-pathway: isocitrate from oxaloacetate
Step 1 of 2: citrate synthase (unknown stereospecificity) (EC 2.3.3.16); citrate (Si)-synthase (EC 2.3.3.1). Genes: HOC_15007 (A0A059G4S4), HOC_10574 (A0A059G7K2)
  oxaloacetate + acetyl-CoA + H2O = citrate + CoA + H(+) [RHEA:16845]
Step 2 of 2: aconitate hydratase (EC 4.2.1.3); 2-methylisocitrate dehydratase (EC 4.2.1.99). Genes: HOC_05409 (A0A059GAG2)
  citrate = D-threo-isocitrate [RHEA:10336]
  (2S,3R)-3-hydroxybutane-1,2,3-tricarboxylate = 2-methyl-cis-aconitate + H2O [RHEA:17941]

Sub-pathway: succinate from succinyl-CoA (ligase route)
Step 1 of 1: succinate--CoA ligase (ADP-forming) (EC 6.2.1.5); succinate--CoA ligase (GDP-forming) (EC 6.2.1.4). Genes: sucD (HOC_01295, A0A059GCF8)
  succinate + ATP + CoA = succinyl-CoA + ADP + phosphate [RHEA:17661]
  GTP + succinate + CoA = succinyl-CoA + GDP + phosphate [RHEA:22120]
Step 1 of 1: succinate--CoA ligase (ADP-forming) (EC 6.2.1.5); succinate--CoA ligase (GDP-forming) (EC 6.2.1.4); malate--CoA ligase (EC 6.2.1.9). Genes: sucC (HOC_01300, A0A059GCE2)
  succinate + ATP + CoA = succinyl-CoA + ADP + phosphate [RHEA:17661]
  GTP + succinate + CoA = succinyl-CoA + GDP + phosphate [RHEA:22120]
  (S)-malate + ATP + CoA = (S)-malyl-CoA + ADP + phosphate [RHEA:26193]

Sub-pathway: fumarate from succinate (eukaryal route)
Step 1 of 1: succinate dehydrogenase (EC 1.3.5.1). Genes: sdhA (HOC_06078, A0A059G9C0), sdhB (HOC_06063, A0A059G9P9)
  a quinone + succinate = fumarate + a quinol [RHEA:40523]

Sub-pathway: (S)-malate from fumarate
Step 1 of 1: fumarate hydratase (EC 4.2.1.2). Genes: fumC (HOC_17531, A0A059G2T5)
  (S)-malate = fumarate + H2O [RHEA:12460]

Not placed at a step:
Other members. Genes: HOC_10569 (A0A059G6I5), HOC_06083 (A0A059GAF2)

Pathway: tricarboxylic acid cycle (carbohydrate metabolism) in Hyphomonas oceanitis SCH89.
